KBase model GCF_000950575.1: Exchange and demand reactions
Organism: Psychromicrobium lacuslunae
92 reactions.

Boundary reactions, extracellular space, leaves the system: Gly-Gln; L-Serine; Amylotriose; BET; Gly-Cys; D-Alanine; Cytosine; D-Mannitol; L-methionine R-oxide; Gly-Met; Spermidine; Maltohexaose; gly-asp-L; N-Acetyl-D-glucosamine; Gly-Phe; Ornithine; Thyminose; Glycerol-3-phosphate; Thiamin; D-Methionine; Sorbitol; Hg2+; Sucrose; Maltose; Ala-His; Uracil; Ursin; Cys-Gly; L-Valine; Ala-Gln; Cd2+; BIOT; L-alanylglycine; Ala-Leu; L-Methionine S-oxide; GLUM; L-Arabinose; Pb; L-Methionine; Allantoin; Arsenate; CO2; L-Arginine; Gly-Tyr; ala-L-asp-L; Gly-Leu; ala-L-glu-L; L-Lysine; Ferrichrome; gly-glu-L; met-L-ala-L; L-Leucine; 4-Hydroxy-benzylalcohol; D-Ribose; Arsenite; gly-pro-L; Glycerol; PPi; Putrescine; TRHL; L-Proline; Glycine; Salicin; L-Isoleucine; Dulcose; D-Mannose; 2-Oxoglutarate; HYXN; D-Serine; ala-L-Thr-L; gly-asn-L; D-Fructose.

Boundary reactions, extracellular space, both ways: Ca2+; O2; H+; Sulfate; Mn2+; Cl-; fe3; K+; Co2+; Phosphate; Cu2+; Zn2+; Mg; D-Glucose; NH3; Na+; H2O.

Boundary reactions, cytosol, leaves the system: Biomass; glycogen(n-1); S-Adenosyl-4-methylthio-2-oxobutanoate.